Novobiocin biosynthesis - Paraburkholderia graminis
KEGG pathway pgp00401
Organism: Paraburkholderia graminis (Prokaryotes > Bacteria > Betaproteobacteria > Paraburkholderia)
Derived from the reference map by orthology, which does not show that the pathway is active here.
Class: Metabolism > Biosynthesis of other secondary metabolites

Reactions:
L-Tyrosine <=> 3-(4-Hydroxyphenyl)pyruvate. L-Tyrosine + 2-Oxoglutarate <=> 3-(4-Hydroxyphenyl)pyruvate + L-Glutamate (R00734, EC 2.6.1.57, 2.6.1.9). Catalysed by histidinol-phosphate aminotransferase: CUJ91_01855, CUJ91_13435, CUJ91_16180; aromatic-amino-acid transaminase: CUJ91_06165, CUJ91_22945, CUJ91_32455.
